DNA damage response > DNA damage sensing and signalling > DNA damage checkpoint activation > 9-1-1 complex recruiting factor (RAD17)
Malus domestica, MapMan bin assignment (PLAZA 5.0)

Identifier: 14.1.3.3
Parent bin: DNA damage response > DNA damage sensing and signalling > DNA damage checkpoint activation

Genes assigned to this bin (1):
- MD15G1242700
